# RNA processing > ribonuclease activities > RNA-dependent RNase P complex > component RPP21

Organism: Triticum dicoccoides
Source: MapMan bin assignment (PLAZA 5.0)

Genes assigned to this bin (4):
- LOC119327601 (uncharacterized LOC119327601)
- TRIDC7AG006160
- TRIDC4AG063980
- TRIDC1AG063240

Identifier: 16.6.3.7
Parent bin: RNA processing > ribonuclease activities > RNA-dependent RNase P complex
